# Pinene, camphor and geraniol degradation - Streptomyces subrutilus
KEGG pathway ssub00907
Organism: Streptomyces subrutilus (Prokaryotes > Bacteria > Actinomycetota > Streptomyces)
Projected from a reference pathway through KEGG orthologs, so not all of it need apply to this organism.
Class: Metabolism > Metabolism of terpenoids and polyketides

Reactions
  3-Hydroxy-3-(4-methylpent-3-en-1-yl)glutaryl-CoA => 7-Methyl-3-oxo-6-octenoyl-CoA. 3-Hydroxy-3-(4-methylpent-3-en-1-yl)glutaryl-CoA <=> 7-Methyl-3-oxo-6-octenoyl-CoA + Acetate (R08090, EC 4.1.3.4). Catalysed by hydroxymethylglutaryl-CoA lyase: CP968_21375.
  7-Methyl-3-oxo-6-octenoyl-CoA => 5-Methylhex-4-enoyl-CoA. 7-Methyl-3-oxo-6-octenoyl-CoA + CoA <=> 5-Methylhex-4-enoyl-CoA + Acetyl-CoA (R08091, EC 2.3.1.16). Catalysed by acetyl-CoA acyltransferase: CP968_08255, CP968_23115, CP968_23270, CP968_24635.
  (2E)-5-Methylhexa-2,4-dienoyl-CoA => 3-Hydroxy-5-methylhex-4-enoyl-CoA. (2E)-5-Methylhexa-2,4-dienoyl-CoA + H2O <=> 3-Hydroxy-5-methylhex-4-enoyl-CoA (R08093, EC 4.2.1.17). Catalysed by enoyl-CoA hydratase: CP968_10495; 3-hydroxyacyl-CoA dehydrogenase / enoyl-CoA hydratase / 3-hydroxybutyryl-CoA epimerase: CP968_06555.
  3-Hydroxy-5-methylhex-4-enoyl-CoA => 5-Methyl-3-oxo-4-hexenoyl-CoA. 3-Hydroxy-5-methylhex-4-enoyl-CoA + NAD+ <=> 5-Methyl-3-oxo-4-hexenoyl-CoA + NADH + H+ (R08094, EC 1.1.1.35). Catalysed by 3-hydroxyacyl-CoA dehydrogenase / enoyl-CoA hydratase / 3-hydroxybutyryl-CoA epimerase: CP968_06555.
  5-Methyl-3-oxo-4-hexenoyl-CoA => 3-Methylcrotonyl-CoA. 5-Methyl-3-oxo-4-hexenoyl-CoA + CoA <=> 3-Methylcrotonyl-CoA + Acetyl-CoA (R08095, EC 2.3.1.16). Catalysed by acetyl-CoA acyltransferase: CP968_08255, CP968_23115, CP968_23270, CP968_24635.
  cis-2-Methyl-5-isopropylhexa-2,5-dienoyl-CoA => 3-Hydroxy-2,6-dimethyl-5-methylene-heptanoyl-CoA. cis-2-Methyl-5-isopropylhexa-2,5-dienoyl-CoA + H2O <=> 3-Hydroxy-2,6-dimethyl-5-methylene-heptanoyl-CoA (R06411, EC 4.2.1.17). Catalysed by enoyl-CoA hydratase: CP968_10495; 3-hydroxyacyl-CoA dehydrogenase / enoyl-CoA hydratase / 3-hydroxybutyryl-CoA epimerase: CP968_06555.
  trans-2-Methyl-5-isopropylhexa-2,5-dienoyl-CoA => 3-Hydroxy-2,6-dimethyl-5-methylene-heptanoyl-CoA. trans-2-Methyl-5-isopropylhexa-2,5-dienoyl-CoA + H2O <=> 3-Hydroxy-2,6-dimethyl-5-methylene-heptanoyl-CoA (R06412, EC 4.2.1.17). Catalysed by enoyl-CoA hydratase: CP968_10495; 3-hydroxyacyl-CoA dehydrogenase / enoyl-CoA hydratase / 3-hydroxybutyryl-CoA epimerase: CP968_06555.
